Organism: Hordeum vulgare
Source: MapMan bin assignment (PLAZA 5.0)

Genes assigned to this bin (1):
- Horvu_MOREX_5H01G711200

MapMan bin: Lipid metabolism > glycerolipid biosynthesis > phosphatidylethanolamine > mitochondrial phosphatidylserine decarboxylation pathway > membrane juxtaposition-dependent route > MICOS complex > component Mic10
Identifier: 5.2.4.3.2.1.2
Parent bin: Lipid metabolism > glycerolipid biosynthesis > phosphatidylethanolamine > mitochondrial phosphatidylserine decarboxylation pathway > membrane juxtaposition-dependent route > MICOS complex
